Organism: Panicum hallii var. hallii ("HAL2")

Inferred computationally, by protein orthology, from the curated rice pathway; names of forms and residue numbers follow that pathway's proteins.

Steps (the source gives no order; links and order are inferred where one step's product is used by another):

Step 1. GID1 binds GA4
Inputs: GA4 [cytosol] + GQ55_3G274200 [cytosol]
Outputs: GA-GID1 complex [nucleoplasm]
Where:
  GA4 = gibberellin A4
  GA-GID1 complex = complex of GA4, GQ55_3G274200
Leads to: step 3, step 2

Step 2. Transport of GA-GID1 complex to nucleus
Inputs: GA-GID1 complex
Outputs: GA-GID1 complex
Location: nucleoplasm
Leads to: step 3

Step 3. GA-GID1 complex binds SLR1/DELLA like
Inputs: GA-GID1 complex + GQ55_9G117400
Outputs: GID1-GA-DELLA complex
Location: nucleoplasm
Where:
  GID1-GA-DELLA complex = complex of GA-GID1 complex, GQ55_9G117400

Step 4. GID1-GA-DELLA/SLR1/GID2 polyubiquitination and degradation
Inputs: GID1-GA-DELLA/SLR1/ GID2 [nucleoplasm]
Outputs: polyubquitination and proteosomal degradation of DELLA/SLR1
Where:
  GID1-GA-DELLA/SLR1/ GID2 = complex of GID1-GA-DELLA complex, Ghost homologue of GID 2 (LOC_Os02g36974)

Step 5. IDD-like-regulated transcription
Inputs: IDD like
Outputs: IDD induced transcription
Location: nucleoplasm
Positive regulators: GQ55_9G117400
Where:
  IDD like = any of GQ55_5G512900, GQ55_5G544500, GQ55_5G272900, GQ55_2G275100, GQ55_6G286000, GQ55_2G350500

Step 6. JAZ induced repression of Jasmonic acid responsive transcription
Inputs: JAZ1 like [nucleoplasm]
Outputs: JAZ induced repression of Jasmonic acid responsive transcription
Where:
  JAZ1 like = any of GQ55_9G448200, GQ55_2G432700, GQ55_2G267500

Step 7. PIF-like-regulated transcription
Inputs: PIF4 like
Outputs: PIF regulated transcription
Location: nucleoplasm
Where:
  PIF4 like = any of GQ55_3G468200, GQ55_2G023000, GQ55_9G061300

Step 8. BZR/BES-regulated transcription
Inputs: BZR/BES
Outputs: BZR regulated transcription
Location: nucleoplasm
Negative regulators: GQ55_9G117400
Where:
  BZR/BES = any of GQ55_2G412300, GQ55_5G519300, GQ55_4G115500

Participating genes (17): GQ55_2G023000, GQ55_2G267500, GQ55_2G275100, GQ55_2G350500, GQ55_2G412300, GQ55_2G432700, GQ55_3G274200, GQ55_3G468200, GQ55_4G115500, GQ55_5G272900, GQ55_5G512900, GQ55_5G519300, GQ55_5G544500, GQ55_6G286000, GQ55_9G061300, GQ55_9G117400, GQ55_9G448200

Pathway: Gibberellin signaling
Plant Reactome R-PHH-5679411; GO: gibberellin mediated signaling pathway (GO:0010476)

Parent pathway: Hormone signaling, transport, and metabolism